Target: WNT2B
Organism: Homo sapiens
Evidence: text mining, prediction, high-throughput screens or automatic expansion of pathway diagrams; not curated as such by hand
Identifier: Q93097
Protein name: Protein Wnt-2b

Text-mined or predicted regulation:
1. HIF1A (Hypoxia-inducible factor 1-alpha) regulates transcription of WNT2B [HTRIdb, PAZAR, DoRothEA confidence D; PMID 19828020]
2. Transcription factors without a cited paper, each regulates transcription of WNT2B: CTCF, EGR1, ETS1, FOXA1, GATA3, MITF, TFAP2C, ZNF263 [PAZAR, DoRothEA confidence D]; FOXP2, PRDM14, TFAP2A [ReMap, DoRothEA confidence D]; GLI1 [ARACNe-GTEx, KEGG, DoRothEA confidence D]